Organism: Brassica rapa

Inferred computationally, by protein orthology, from the curated rice pathway; names of forms and residue numbers follow that pathway's proteins.

Steps in order:

Reaction 1: GA14+O2+alpha-ketoglutarate->GA37+CO2+succinate
Reaction: GA14 + O2 + 2OG → GA37 + CO2 + SUCCA
Takes place in: cytosol
Where:
  GA14 = gibberellin A14
  2OG = 2-oxoglutarate(2-)
  GA37 = gibberellin A37
  SUCCA = succinate(2-)
Followed by: step 2

Reaction 2: GA37+alpha-ketoglutarate+O2->GA36+succinate+CO2+H2O
Reaction: GA37 + 2OG + O2 → GA36 + SUCCA + CO2 + H2O
Takes place in: cytosol
Where:
  GA36 = gibberellin A36
Followed by: step 3

Reaction 3: GA36+O2+alpha-ketoglutarate->GA4+succinate+CO2
Reaction: GA36 + O2 + 2OG → GA4 + SUCCA + CO2
Takes place in: cytosol
Where:
  GA4 = gibberellin A4

Pathway: Gibberellin biosynthesis II (early C-3 hydroxylation)
Plant Reactome R-BRA-1119377; GO: gibberellin biosynthetic process (GO:0009686)

Part of: Hormone signaling, transport, and metabolism